Organism: Panicum hallii
Source: MapMan bin assignment (PLAZA 5.0)

Cytosolic (3):
Pahal.9G116000 Pahal.9G549500 Pahal.1G388800

Plastidial (1):
Pahal.7G323200

MapMan bin: Nutrient uptake > nitrogen assimilation > ammonium assimilation > glutamine synthetase activities
Identifier: 25.1.4.1
Parent bin: Nutrient uptake > nitrogen assimilation > ammonium assimilation
Child terms with annotated genes: Nutrient uptake > nitrogen assimilation > ammonium assimilation > glutamine synthetase activities > cytosolic glutamine synthetase (GLN1) (3); Nutrient uptake > nitrogen assimilation > ammonium assimilation > glutamine synthetase activities > plastidial glutamine synthetase (GLN2) (1)
